Fatty acid elongation in Saccharomyces eubayanus
Subsystem of ecModel (Yeast-Species-GEMs, ec_Saccharomyces_eubayanus_GEM), a genome-scale metabolic model of Saccharomyces eubayanus. It holds 33 reactions and 6 genes.

- decanoyl-CoA + H2O => CoA + decanoate + H+ in the peroxisome. peroxisomal acyl-CoA thioesterase (EC 3.1.2.2), encoded by A0A0L8RGU2_SACEU.
- H2O + lauroyl-CoA => CoA + H+ + laurate in the peroxisome. peroxisomal acyl-CoA thioesterase (EC 3.1.2.2), encoded by A0A0L8RGU2_SACEU.
- H2O + palmitoyl-CoA => CoA + H+ + palmitate in the peroxisome. peroxisomal acyl-CoA thioesterase (EC 3.1.2.2), encoded by A0A0L8RGU2_SACEU.
- H2O + myristoyl-CoA => CoA + H+ + myristate in the peroxisome. peroxisomal acyl-CoA thioesterase (EC 3.1.2.2), encoded by A0A0L8RGU2_SACEU.
- H2O + stearoyl-CoA => CoA + H+ + stearate in the peroxisome. peroxisomal acyl-CoA thioesterase (EC 3.1.2.2), encoded by A0A0L8RGU2_SACEU.
- H2O + octanoyl-CoA => CoA + H+ + octanoate in the peroxisome. peroxisomal acyl-CoA thioesterase (EC 3.1.2.2), encoded by A0A0L8RGU2_SACEU.
- H+ + NADPH + trans-but-2-enoyl-ACP => NADP(+) + butanoyl-ACP in the mitochondrion. enoyl-ACP reductase (butanoyl-ACP) (EC 1.3.1.104), encoded by A0A0L8RN46_SACEU.
- H+ + NADPH + trans-hex-2-enoyl-ACP => NADP(+) + hexanoyl-ACP in the mitochondrion. enoyl-ACP reductase (hexanoyl-ACP) (EC 1.3.1.104), encoded by A0A0L8RN46_SACEU.
- H+ + NADPH + trans-oct-2-enoyl-ACP => NADP(+) + octanoyl-ACP in the mitochondrion. enoyl-ACP reductase (octanoyl-ACP) (EC 1.3.1.104), encoded by A0A0L8RN46_SACEU.
- H+ + NADPH + trans-tetradec-2-enoyl-CoA => myristoyl-CoA + NADP(+) in the endoplasmic reticulum membrane. trans-2-enoyl-CoA reductase (n-C14:0CoA) (EC 1.3.1.93), encoded by A0A0L8RLK9_SACEU.
- malonyl-CoA [endoplasmic reticulum membrane] + H+ [endoplasmic reticulum membrane] + myristoyl-CoA [endoplasmic reticulum membrane] + 2.0129e-05 prot_A0A0L8RG70 [cytoplasm] => CO2 [endoplasmic reticulum membrane] + CoA [endoplasmic reticulum membrane] + 3-oxopalmitoyl-CoA [endoplasmic reticulum membrane]. elongase I (3-oxopalmitoyl-CoA) (No1), encoded by A0A0L8RG70_SACEU.
- H+ + NADPH + trans-hexadec-2-enoyl-CoA => palmitoyl-CoA + NADP(+) in the endoplasmic reticulum membrane. trans-2-enoyl-CoA reductase (n-C16:0CoA) (EC 1.3.1.93), encoded by A0A0L8RLK9_SACEU.
- malonyl-CoA [endoplasmic reticulum membrane] + H+ [endoplasmic reticulum membrane] + palmitoyl-CoA [endoplasmic reticulum membrane] + 3.8052e-05 prot_A0A0L8RNH6 [cytoplasm] => CO2 [endoplasmic reticulum membrane] + CoA [endoplasmic reticulum membrane] + 3-oxooctadecanoyl-CoA [endoplasmic reticulum membrane]. elongase II (3-oxooctadecanoyl-CoA) (No1), encoded by A0A0L8RNH6_SACEU.
- H+ + NADPH + trans-octadec-2-enoyl-CoA => stearoyl-CoA + NADP(+) in the endoplasmic reticulum membrane. trans-2-enoyl-CoA reductase (n-C18:0CoA) (EC 1.3.1.93), encoded by A0A0L8RLK9_SACEU.
- malonyl-CoA + H+ + stearoyl-CoA => pmet_r_2157 in the endoplasmic reticulum membrane. elongase II or III (3-oxoicosanoyl-CoA) (arm), encoded by A0A0L8RNH6_SACEU or A0A0L8RF21_SACEU.
- 3.8052e-05 prot_A0A0L8RNH6 [cytoplasm] + pmet_r_2157 [endoplasmic reticulum membrane] => CO2 [endoplasmic reticulum membrane] + CoA [endoplasmic reticulum membrane] + 3-oxoicosanoyl-CoA [endoplasmic reticulum membrane]. elongase II or III (3-oxoicosanoyl-CoA) (No1), encoded by A0A0L8RNH6_SACEU.
- pmet_r_2157 [endoplasmic reticulum membrane] + 3.8052e-05 prot_A0A0L8RF21 [cytoplasm] => CO2 [endoplasmic reticulum membrane] + CoA [endoplasmic reticulum membrane] + 3-oxoicosanoyl-CoA [endoplasmic reticulum membrane]. elongase II or III (3-oxoicosanoyl-CoA) (No2), encoded by A0A0L8RF21_SACEU.
- H+ + NADPH + trans-icos-2-enoyl-CoA => icosanoyl-CoA + NADP(+) in the endoplasmic reticulum membrane. trans-2-enoyl-CoA reductase (n-C20:0CoA) (EC 1.3.1.93), encoded by A0A0L8RLK9_SACEU.
- malonyl-CoA + H+ + icosanoyl-CoA => pmet_r_2158 in the endoplasmic reticulum membrane. elongase II or III (3-oxodocosanoyl-CoA) (arm), encoded by A0A0L8RNH6_SACEU or A0A0L8RF21_SACEU.
- 3.8052e-05 prot_A0A0L8RNH6 [cytoplasm] + pmet_r_2158 [endoplasmic reticulum membrane] => CO2 [endoplasmic reticulum membrane] + CoA [endoplasmic reticulum membrane] + 3-oxodocosanoyl-CoA [endoplasmic reticulum membrane]. elongase II or III (3-oxodocosanoyl-CoA) (No1), encoded by A0A0L8RNH6_SACEU.
- 3.8052e-05 prot_A0A0L8RF21 [cytoplasm] + pmet_r_2158 [endoplasmic reticulum membrane] => CO2 [endoplasmic reticulum membrane] + CoA [endoplasmic reticulum membrane] + 3-oxodocosanoyl-CoA [endoplasmic reticulum membrane]. elongase II or III (3-oxodocosanoyl-CoA) (No2), encoded by A0A0L8RF21_SACEU.
- H+ + NADPH + trans-docos-2-enoyl-CoA => docosanoyl-CoA + NADP(+) in the endoplasmic reticulum membrane. trans-2-enoyl-CoA reductase (n-C22:0CoA) (EC 1.3.1.93), encoded by A0A0L8RLK9_SACEU.
- malonyl-CoA + H+ + docosanoyl-CoA => pmet_r_2159 in the endoplasmic reticulum membrane. elongase II or III (3-oxotetracosanoyl-CoA) (arm), encoded by A0A0L8RNH6_SACEU or A0A0L8RF21_SACEU.
- 3.8052e-05 prot_A0A0L8RNH6 [cytoplasm] + pmet_r_2159 [endoplasmic reticulum membrane] => CO2 [endoplasmic reticulum membrane] + CoA [endoplasmic reticulum membrane] + 3-oxotetracosanoyl-CoA [endoplasmic reticulum membrane]. elongase II or III (3-oxotetracosanoyl-CoA) (No1), encoded by A0A0L8RNH6_SACEU.
- 3.8052e-05 prot_A0A0L8RF21 [cytoplasm] + pmet_r_2159 [endoplasmic reticulum membrane] => CO2 [endoplasmic reticulum membrane] + CoA [endoplasmic reticulum membrane] + 3-oxotetracosanoyl-CoA [endoplasmic reticulum membrane]. elongase II or III (3-oxotetracosanoyl-CoA) (No2), encoded by A0A0L8RF21_SACEU.
- H+ + NADPH + trans-tetracos-2-enoyl-CoA => tetracosanoyl-CoA + NADP(+) in the endoplasmic reticulum membrane. trans-2-enoyl-CoA reductase (n-C24:0CoA) (EC 1.3.1.93), encoded by A0A0L8RLK9_SACEU.
- malonyl-CoA [endoplasmic reticulum membrane] + H+ [endoplasmic reticulum membrane] + tetracosanoyl-CoA [endoplasmic reticulum membrane] + 3.8052e-05 prot_A0A0L8RF21 [cytoplasm] => CO2 [endoplasmic reticulum membrane] + CoA [endoplasmic reticulum membrane] + 3-oxohexacosanoyl-CoA [endoplasmic reticulum membrane]. elongase III (3-oxohexacosanoyl-CoA) (No1), encoded by A0A0L8RF21_SACEU.
- H+ + NADPH + trans-hexacos-2-enoyl-CoA => NADP(+) + hexacosanoyl-CoA in the endoplasmic reticulum membrane. trans-2-enoyl-CoA reductase (n-C26:0CoA) (EC 1.3.1.93), encoded by A0A0L8RLK9_SACEU.
- H2O + butanoyl-CoA => CoA + H+ + butyrate in the peroxisome. peroxisomal acyl-CoA thioesterase (4:0) (EC 3.1.2.2), encoded by A0A0L8RGU2_SACEU.
- H2O + hexanoyl-CoA => CoA + H+ + hexanoate in the peroxisome. peroxisomal acyl-CoA thioesterase (6:0) (EC 3.1.2.2), encoded by A0A0L8RGU2_SACEU.
- H2O + palmitoleoyl-CoA(4-) => CoA + H+ + palmitoleate in the peroxisome. peroxisomal acyl-CoA thioesterase (16:1) (EC 3.1.2.2), encoded by A0A0L8RGU2_SACEU.
- H2O + oleoyl-CoA => CoA + H+ + oleate in the peroxisome. peroxisomal acyl-CoA thioesterase (18:1) (EC 3.1.2.2), encoded by A0A0L8RGU2_SACEU.
- lauroyl-CoA [endoplasmic reticulum membrane] + malonyl-CoA [endoplasmic reticulum membrane] + H+ [endoplasmic reticulum membrane] + 3.8052e-05 prot_A0A0L8RG70 [cytoplasm] => CO2 [endoplasmic reticulum membrane] + CoA [endoplasmic reticulum membrane] + 3-oxotetradecanoyl-CoA [endoplasmic reticulum membrane]. elongase I (3-oxotetradecanoyl-CoA) (No1), encoded by A0A0L8RG70_SACEU.